Organism: Beta vulgaris
Source: MapMan bin assignment (PLAZA 5.0)

Genes assigned to this bin (3):
- EL10Ac3g05087
- EL10Ac7g17861
- EL10Ac8g20555

MapMan bin: Vesicle trafficking > Golgi-ER retrograde trafficking > protein cargo receptor activities > K/HDEL-signature cargo receptor (ERD2)
Identifier: 22.2.2.4
Parent bin: Vesicle trafficking > Golgi-ER retrograde trafficking > protein cargo receptor activities
